One subsystem of EMBL GEMs Tsukamurella tyrosinosolvens DSM 44234, a genome-scale metabolic model of Tsukamurella tyrosinosolvens DSM 44234: 3 reactions and 7 genes.
The model file names no subsystems; reactions are grouped by the subsystem or pathway that their identifiers have in BiGG, VMH, KEGG or MetaCyc, so a group may be only a fragment of its pathway.

1. Amidase, EC 3.5.1.4
   H2O + Acetamide => Acetate + Ammonium  (cytosol)
   Genes: ABUE39_RS16250 [WP_068521441_1] or WP_068741959.1

2. Choline dehydrogenase, EC 1.1.1.1
   Choline + NAD+ => Betaine aldehyde + H+ + NADH  (cytosol)
   Genes: ABUE39_RS12435 [WP_068525682_1] or WP_074850693.1 or WP_082791530.1

3. D amino acid oxidase, EC 1.4.3.3
   D-Alanine + H2O + O2 => Hydrogen peroxide + Ammonium + Pyruvate  (cytosol)
   Genes: WP_068741383.1 or WP_068741526.1

Genes: ABUE39_RS16250, WP_068741959.1, ABUE39_RS12435, WP_074850693.1, WP_082791530.1, WP_068741383.1, WP_068741526.1

Subsystem: Other Amino Acid Metabolism